# DNA replication - Luteibacter rhizovicinus DSM 16549
KEGG pathway lrz03030
Organism: Luteibacter rhizovicinus DSM 16549 (Prokaryotes > Bacteria > other Gammaproteobacteria > Luteibacter)
Derived from the reference map by orthology, which does not show that the pathway is active here.
Class: Genetic Information Processing > Replication and repair

Genes:
  BJI69_21700: DNA polymerase III subunit epsilon [K02342; EC 2.7.7.7]
  BJI69_12625: DNA polymerase III subunit alpha [K02337; EC 2.7.7.7]
  BJI69_21525: DNA polymerase III, subunit gamma and tau [K02343; EC 2.7.7.7]
  BJI69_21415: DNA polymerase III subunit delta' [K02341; EC 2.7.7.7]
  BJI69_12505: DNA polymerase III subunit delta [K02340; EC 2.7.7.7]
  BJI69_02490: DNA polymerase III subunit chi [K02339; EC 2.7.7.7]
  BJI69_07225: DNA polymerase III subunit beta [K02338; EC 2.7.7.7]
  BJI69_14235: replicative DNA helicase [K02314; EC 5.6.2.3]
  BJI69_00840: replicative DNA helicase [K02314; EC 5.6.2.3]
  BJI69_09305: DNA primase [K02316; EC 2.7.7.101]
  BJI69_14175: single-stranded DNA-binding protein [K03111]
  BJI69_21705: ribonuclease HI [K03469; EC 3.1.26.4]
  BJI69_02320: ribonuclease HII [K03470; EC 3.1.26.4]
  BJI69_04590: DNA polymerase I [K02335; EC 2.7.7.7]
  BJI69_20275: DNA ligase (NAD(+)) LigA [K01972; EC 6.5.1.2]
